# Systemic lupus erythematosus - Myotis brandtii (Brandt's bat)
KEGG pathway myb05322
Organism: Myotis brandtii (Brandt's bat) (Eukaryotes > Animals > Mammals > Chiroptera)
Projected from a reference pathway through KEGG orthologs, so not all of it need apply to this organism.
Class: Human Diseases > Immune disease

Interactions and regulation (reference wiring, genes placed by orthology)
* Key: -> activation, -| inhibition, => induced expression, =| repressed expression, --- binding, -+- dissociation, ..> indirect effect, -/- lost interaction, ... state change.
* 102251188 [IGH] group (102251188 [IGH], 102253571 [IGH], 106724953 [IGH], 106725385 [IGH], 106725568 [IGH], 106726103 [IGH], 106726515 [IGH], 106726783 [IGH]) -> the complex of C1S + C1QA/C1QB/C1QC + C1R
* the complex of C1S + C1QA/C1QB/C1QC + C1R -> the complex of C4A + C2
* CD80/CD86 -> CD28
* CD40LG -> CD40
* 102251188 [IGH] group -> FCGR3B/102249630 [FCGR1A]/102263991 [FCGR2A]

Genes
* 102253470: cathepsin G-like [K01319; EC 3.4.21.20]
* 102253776: cathepsin G-like [K01319; EC 3.4.21.20]
* ELANE (106723590): elastase, neutrophil expressed [K01327; EC 3.4.21.37]
* C1R (102255103): complement C1r [K01330; EC 3.4.21.41]
* C1S (102255615): complement C1s [K01331; EC 3.4.21.42]
* C2 (102263362): complement C2 [K01332; EC 3.4.21.43]
* TNF (102246703): tumor necrosis factor [K03156]
* CD40 (102261551): CD40 molecule [K03160]
* CD40LG (102255985): CD40 ligand [K03161]
* C1QA (102256044): complement C1q A chain [K03986]
* C1QB (102255230): complement C1q B chain [K03987]
* C1QC (102255536): complement C1q C chain [K03988]
* C4A (102254455): complement C4A (Rodgers blood group) [K03989]
* C5 (102238719): complement C5 [K03994]
* C6 (102250460): complement C6 [K03995]
* C7 (102249954): complement C7 [K03996]
* 102263928: complement component C8 alpha chain [K03997]
* C8A (106726695): complement C8 alpha chain [K03997]
* C8B (102263623): complement C8 beta chain [K03998]
* 102259233: complement component C8 gamma chain [K03999]
* C8G (102263877): complement C8 gamma chain [K03999]
* C9 (102255708): complement C9 [K04000]
* IFNG (102254028): interferon gamma [K04687]
* GRIN2A (102245838): glutamate ionotropic receptor NMDA type subunit 2A [K05209]
* GRIN2B (102249136): glutamate ionotropic receptor NMDA type subunit 2B [K05210]
* CD80 (102263238): CD80 molecule [K05412]
* CD86 (102256413): CD86 molecule [K05413]
* IL10 (102245406): interleukin 10 [K05443]
* ACTN1 (102247194): actinin alpha 1 [K05699]
* ACTN4 (102250785): actinin alpha 4 [K05699]
* FCGR3B (102247789): Fc fragment of IgG receptor IIIb [K06463]
* CD28 (102239113): CD28 molecule [K06470]
* 102263991: low affinity immunoglobulin gamma Fc region receptor III [K06472]
* 102249630: high affinity immunoglobulin gamma Fc receptor I-like [K06498]
* 102241033: DLA class II histocompatibility antigen, DR-1 beta chain [K06752]
* 102241645: DLA class II histocompatibility antigen, DR-1 beta chain [K06752]
* 102242249: HLA class II histocompatibility antigen, DRB1-4 beta chain [K06752]
* 102242559: HLA class II histocompatibility antigen, DRB1-1 beta chain [K06752]
* 102242568: SLA class II histocompatibility antigen, DQ haplotype D beta chain [K06752]
* 102242640: H-2 class II histocompatibility antigen, E-S beta chain [K06752]
* 102242876: HLA class II histocompatibility antigen, DQ alpha 2 chain [K06752]
* 102244632: SLA class II histocompatibility antigen, DQ haplotype C beta chain-like [K06752]
* 102245034: DLA class II histocompatibility antigen, DR-1 beta chain [K06752]
* 102245825: HLA class II histocompatibility antigen, DM beta chain [K06752]
* 102246131: HLA class II histocompatibility antigen, DM alpha chain [K06752]
* 102249039: H-2 class II histocompatibility antigen, A-U alpha chain [K06752]
* 102249578: boLa class II histocompatibility antigen, DQB*0101 beta chain [K06752]
* 102250801: HLA class II histocompatibility antigen, DQ beta 1 chain [K06752]
* 102251097: SLA class II histocompatibility antigen, DQ haplotype D alpha chain [K06752]
* 102251129: HLA class II histocompatibility antigen, DQ alpha 2 chain [K06752]
* 102251414: SLA class II histocompatibility antigen, DQ haplotype C beta chain-like [K06752]
* 102252319: RLA class II histocompatibility antigen, DP alpha-1 chain-like [K06752]
* 102252603: HLA class II histocompatibility antigen, DP beta 1 chain [K06752]
* 102255852: SLA class II histocompatibility antigen, DQ haplotype D alpha chain [K06752]
* 102256158: HLA class II histocompatibility antigen, DQ beta 1 chain [K06752]
* 102259226: boLa class II histocompatibility antigen, DQB*0101 beta chain-like [K06752]
* 102259410: HLA class II histocompatibility antigen, DRB1-4 beta chain-like [K06752]
* 102263678: HLA class II histocompatibility antigen, DQ beta 1 chain [K06752]
* 102263829: HLA class II histocompatibility antigen, DR alpha chain [K06752]
* 102251188: putative V-set and immunoglobulin domain-containing-like protein IGHV4OR15-8 [K06856]
* 102253571: uncharacterized LOC102253571 [K06856]
* 106724953: putative V-set and immunoglobulin domain-containing-like protein IGHV4OR15-8 [K06856]
* 106725385: uncharacterized LOC106725385 [K06856]
* 106725568: putative V-set and immunoglobulin domain-containing-like protein IGHV4OR15-8 [K06856]
* 106726103: putative V-set and immunoglobulin domain-containing-like protein IGHV4OR15-8 [K06856]
* 106726515: putative V-set and immunoglobulin domain-containing-like protein IGHV4OR15-8 [K06856]
* 106726783: uncharacterized LOC106726783 [K06856]
* TRIM21 (102239193): tripartite motif containing 21 [K10651; EC 2.3.2.27]
* SNRPB (102260822): small nuclear ribonucleoprotein polypeptides B and B1 [K11086]
* SNRPD1 (102251187): small nuclear ribonucleoprotein D1 polypeptide [K11087]
* 102239915: small nuclear ribonucleoprotein Sm D3 [K11088]
* 102240227: small nuclear ribonucleoprotein Sm D3 [K11088]
* RO60 (102249894): 60 kDa SS-A/Ro ribonucleoprotein [K11089]
* SSB (102253327): lupus La protein [K11090]
* 102239790: histone H2A type 1 [K11251]
* 102242759: histone H2A type 1 [K11251]
* 102244294: core histone macro-H2A.2 [K11251]
* 102244727: histone H2A type 1 [K11251]
* 102245702: histone H2A type 1 [K11251]
* 102246133: histone H2A type 1 [K11251]
* 102246992: histone H2A.Z [K11251]
* 102247075: histone H2A type 1 [K11251]
* 102247835: histone H2A type 2-A [K11251]
* 102248731: histone H2A type 2-C [K11251]
* 102248938: histone H2A type 2-B [K11251]
* 102254915: histone H2A.Z [K11251]
* 102255879: histone H2A-Bbd type 2/3 [K11251]
* 102256783: core histone macro-H2A.1 [K11251]
* 102257377: histone H2A type 1 [K11251]
* 102257378: histone H2A type 1-C [K11251]
* 102257995: histone H2A type 2-C-like [K11251]
* Myosin-Ig (102259182): histone H2A.V [K11251]
* 102259197: histone H2A-Bbd type 2/3 [K11251]
* 102259486: histone H2A-Bbd type 2/3 [K11251]
* 102261447: histone H2A type 1 [K11251]
* 102262043: histone H2A type 1 [K11251]
* 102262693: histone H2A.J [K11251]
* 102238854: histone H2B type 1 [K11252]
* 102244425: histone H2B type 1 [K11252]
* 102245530: histone H2B type 1 [K11252]
* 102246756: histone H2B type 1 [K11252]
* 102247655: histone H2B type 1 [K11252]
* 102248427: histone H2B type 2-E [K11252]
* 102248631: histone H2B type 1 [K11252]
* 102249328: histone H2B type 2-F [K11252]
* 102257064: histone H2B type 1-A [K11252]
* 102258300: histone H2B type 1-A [K11252]
* 102258591: histone H2B type 1 [K11252]
* 102258885: histone H2B type 1 [K11252]
* 102259473: histone H2B type 1 [K11252]
* 102259783: histone H2B type 1 [K11252]
* 102261741: histone H2B type 1-B [K11252]
* 102262666: histone H2B type 1 [K11252]
* 106723539: histone H2B type 1-like [K11252]
* 106723685: histone H2B-like [K11252]
* H3F3A (102238947): H3 histone, family 3A [K11253]
* 102245818: histone H3.3-like [K11253]
* 102247369: histone H3.1 [K11253]
* 102248135: histone H3.1 [K11253]
* 102255423: histone H3.3 [K11253]
* 102255723: histone H3.3 [K11253]
* 102258299: histone H3.1 [K11253]
* 102258392: histone H3.3 [K11253]
* H3F3B (102262784): H3 histone, family 3B [K11253]
* 102262979: uncharacterized LOC102262979 [K11253]
* 102264202: histone H3.1-like [K11253]
* 106725561: histone H3.3-like [K11253]
* 106726558: histone H3.3 [K11253]
* 102239468: histone H4 [K11254]
* 102249029: histone H4 [K11254]
* 102262352: histone H4 [K11254]
* 106723569: histone H4 [K11254]
* 106725562: histone H4 [K11254]
* 106725563: histone H4 [K11254]
* 106726313: histone H4 [K11254]
* 106726560: histone H4 [K11254]
